Carbohydrate-active enzymes of one genome, by CAZy family (locus or protein name [GenBank protein]).
Glycoside Hydrolases (GH) in 56 proteins; GlycosylTransferases (GT) in 29 proteins; Carbohydrate Esterases (CE) in 1 proteins; Carbohydrate-Binding Modules (CBM) in 7 proteins

GH2
  RS866_07220 [WNW20828.1]
  RS866_06710 (fragment) [WNW20733.1]
GH3
  RS866_03675 [WNW21996.1]
  RS866_06955 [WNW20781.1]
  RS866_01310 [WNW21572.1]
GH5
  RS866_01305 [WNW21571.1]
GH13
  RS866_03520 [WNW21966.1]
  RS866_04415 (fragment) [WNW22125.1]
  RS866_04420 (fragment) [WNW22126.1]
  RS866_04370 (GtfA) [WNW22116.1]
  RS866_03510 [WNW22219.1]
  RS866_03780 [WNW22013.1]
  RS866_04400 [WNW22122.1]
  RS866_05070 [WNW22235.1]
  RS866_07660 [WNW20905.1]
  RS866_02805 [WNW21845.1]
GH20
  RS866_00770 [WNW21474.1]
GH25
  RS866_09915 [WNW21304.1]
  RS866_00095 [WNW21359.1]
GH25+CBM50
  RS866_02505 [WNW21786.1]
GH27
  RS866_03275 (fragment) [WNW22218.1]
GH30+CBM13
  RS866_03365 [WNW21942.1]
GH31
  RS866_04435 [WNW22129.1]
  RS866_04360 (fragment) [WNW22114.1]
GH32
  RS866_00500 [WNW21426.1]
GH36
  RS866_03580 [WNW21978.1]
  RS866_04030 [WNW22055.1]
  RS866_03515 [WNW21965.1]
GH39
  RS866_04035 [WNW22056.1]
GH42
  RS866_06250 [WNW20646.1]
  RS866_05775 [WNW20557.1]
GH43
  RS866_03410 [WNW21951.1]
  RS866_03405 [WNW21950.1]
  RS866_03360 [WNW21941.1]
  RS866_04895 [WNW20399.1]
GH43+GH43
  RS866_03400 [WNW21949.1]
GH51
  RS866_06405 [WNW22244.1]
  RS866_04350 [WNW22112.1]
  RS866_02115 [WNW21716.1]
  RS866_06260 [WNW20648.1]
GH77
  RS866_04410 (MalQ) [WNW22124.1]
  RS866_02315 (MalQ) [WNW21755.1]
GH101+CBM32
  RS866_04700 [WNW22174.1]
GH112
  RS866_01975 (GnpA) [WNW21690.1]
GH121
  RS866_04890 (Hypba2) [WNW20398.1]
GH127
  RS866_03290 [WNW21928.1]
  RS866_04885 (Hypba1) [WNW20397.1]
GH129
  RS866_08065 [WNW20981.1]
GH136
  RS866_01325 [WNW22206.1]
GH172
  RS866_03540 [WNW21970.1]
GH184
  RS866_07725 [WNW20918.1]
GHnc
  RS866_03720 [WNW22003.1]
  RS866_05935 [WNW20585.1]
GT2
  RS866_03130 [WNW21903.1]
  RS866_04235 (fragment) [WNW22094.1]
  RS866_03210 [WNW21914.1]
  RS866_03645 [WNW21990.1]
  RS866_00830 [WNW21484.1]
  RS866_01785 [WNW21659.1]
  RS866_04805 [WNW20382.1]
  RS866_05835 [WNW20568.1]
  RS866_05855 [WNW20572.1]
  RS866_01775 [WNW21657.1]
GT2+GT111+GT8
  RS866_03185 [WNW21909.1]
GT2+GT2+GT4
  RS866_03190 [WNW21910.1]
GT4
  RS866_03135 [WNW21904.1]
  RS866_05845 [WNW20570.1]
  RS866_06585 [WNW20709.1]
  RS866_08075 (GlgA) [WNW20983.1]
GT28
  RS866_00130 [WNW21364.1]
GT35
  RS866_04085 [WNW22065.1]
GT51
  RS866_04600 [WNW22158.1]
  RS866_05990 [WNW20596.1]
GT111+GT8
  RS866_03145 [WNW21906.1]
GT119
  RS866_04135 [WNW22075.1]
  RS866_00135 (FtsW) [WNW21365.1]
GT122
  RS866_05850 [WNW20571.1]
GTnc
  RS866_07065 [WNW20801.1]
CE9
  RS866_09550 [WNW21233.1]
CBM48+GH13
  RS866_07195 (GlgX) [WNW22248.1]
  RS866_02300 (GlgX) [WNW21752.1]
  RS866_07105 (GlgB) [WNW20808.1]
CBM50
  RS866_00195 [WNW21377.1]

Name of this entry: Bifidobacterium longum YGMCC0008.